Glycolysis in Pimelobacter simplex VKM Ac-2033D

Genome GCF_000785495.1 (Actinomycetota); 10 of 18 orthologous groups present.

- Pgi, Glucose-6-phosphate isomerase (COG0166; EC 5.3.1.9): KR76_RS14035 (WP_038679081.1, 558 aa)
- PfkA, 6-phosphofructokinase, ATP- or PPi-dependent (COG0205; EC 2.7.1.11;EC 2.7.1.90): KR76_RS11175 (WP_038678301.1, 342 aa)
- RbsK, 6-phosphofructokinase, ribokinase family (COG0524; EC 2.7.1.11): KR76_RS01280 (WP_038676057.1, 305 aa), KR76_RS06480 (WP_038677313.1, 318 aa), KR76_RS07660 (WP_038677536.1, 370 aa), KR76_RS10900 (WP_052139273.1, 310 aa)
- Fba, Fructose bisphosphate aldolase, class II (COG0191; EC 4.1.2.13): KR76_RS23625 (WP_038681840.1, 343 aa)
- TpiA, Triosephosphate isomerase (COG0149; EC 5.3.1.1): KR76_RS30885 (WP_038679087.1, 266 aa)
- GapA, Glyceraldehyde-3-phosphate dehydrogenase (COG0057; EC 1.2.1.12): KR76_RS02630 (WP_038676422.1, 479 aa), KR76_RS14070 (WP_038679089.1, 330 aa)
- Pgk, 3-phosphoglycerate kinase (COG0126; EC 2.7.2.3): KR76_RS30890 (WP_038684447.1, 398 aa)
- GpmA, Phosphoglycerate mutase, BPG-dependent (COG0588; EC 5.4.2.11): KR76_RS22040 (WP_038681369.1, 248 aa)
- Eno, Enolase (COG0148; EC 4.2.1.11): KR76_RS08885 (WP_038677813.1, 425 aa)
- PykF, Pyruvate kinase (COG0469; EC 2.7.1.40): KR76_RS11575 (WP_038678421.1, 487 aa)
Not found in this genome: Glk (COG0837), Hxk (COG5026), OxdD (COG2140), Pfk2 (COG4809), Fba1 (COG3588), FbaB (COG1830), GpmI (COG0696), ApgM (COG3635)
